One subsystem of AGORA2 Cardiobacterium hominis 612 ETAR 1001 5485 127101, a genome-scale metabolic model of Cardiobacterium hominis 612 ETAR 1001 5485 127101, version 2.01: 30 reactions and 9 genes.

1. 3-deoxy-D-manno-octulosonic-acid 8-phosphate synthease, reversible, EC 2.5.1.55
   D-Arabinose 5-phosphate + H2O + Phosphoenolpyruvate <-> 3-Deoxy-D-manno-octulosonate 8-phosphate + phosphate  (cytosol)
   Genes: ADB55_RS08430

2. 3-Deoxy-D-manno-octulosonate synthase, EC 4.1.2.23
   D-Arabinose + Pyruvate -> 3-Deoxy-D-manno-2-octulosonate  (cytosol)

3. 3-deoxy-manno-octulosonate cytidylyltransferase, EC 2.7.7.38
   CTP + 3-Deoxy-D-manno-2-octulosonate -> CMP-3-deoxy-D-manno-octulosonate + Diphosphate  (cytosol)
   Genes: ADB55_RS08870

4. 3-deoxy-D-manno-octulosonic acid transferase, EC 2.4.99.13
   CMP-3-deoxy-D-manno-octulosonate + KDO-lipid IV(A) <-> CMP + H+ + KDO(2)-lipid IV(A)  (cytosol)
   Genes: ADB55_RS08375

5. Endotoxin Synthesis (lauroyl transferase), EC 2.3.1.-
   Dodecanoyl-ACP (n-C12:0ACP) + KDO(2)-lipid IV(A) -> acyl carrier protein + KDO(2)-lipid IV(A) with laurate  (cytosol)
   Genes: ADB55_RS08070

6. Endotoxin Synthesis (myristoyl transferase), EC 2.3.1.-
   KDO(2)-lipid IV(A) with laurate + Myristoyl-ACP (n-C14:0ACP) -> acyl carrier protein + KDO(2)-lipid (A)  (cytosol)

7. heptosyltransferase I (LPS core synthesis), EC 2.4.1.-
   ADP-L-glycero-D-manno-heptose + KDO(2)-lipid (A) -> ADP + H+ + heptosyl-kdo2-lipidA  (cytosol)

8. heptosyltransferase II (LPS core synthesis), EC 2.4.1.-
   ADP-L-glycero-D-manno-heptose + heptosyl-kdo2-lipidA -> ADP + H+ + heptosyl-heptosyl-kdo2-lipidA  (cytosol)

9. LPS heptose kinase I (LPS core synthesis), EC 2.7.1.166
   ATP + heptosyl-heptosyl-kdo2-lipidA -> ADP + H+ + phospho-heptosyl-heptosyl-kdo2-lipidA  (cytosol)

10. heptosyltransferase III (LPS core synthesis), EC 2.4.1.-
   ADP-L-glycero-D-manno-heptose + phospho-heptosyl-heptosyl-kdo2-lipidA -> ADP + H+ + heptosyl-phospho-heptosyl-heptosyl-kdo2-lipidA  (cytosol)

11. LPS heptose kinase II (LPS core synthesis), EC 2.7.1.167
   ATP + heptosyl-phospho-heptosyl-heptosyl-kdo2-lipidA -> ADP + H+ + phospho-heptosyl-phospho-heptosyl-heptosyl-kdo2-lipidA  (cytosol)

12. 3-deoxy-D-manno-octulosonic acid transferase III (LPS core biosynthesis), EC 2.4.99.12
   CMP-3-deoxy-D-manno-octulosonate + phospho-heptosyl-phospho-heptosyl-heptosyl-kdo2-lipidA -> CMP + H+ + kdo-phospho-heptosyl-phospho-heptosyl-heptosyl-kdo2-lipidA  (cytosol)

13. rhamnosyltransferase I (LPS core biosynthesis), EC 2.4.1.-
   dTDP-L-rhamnose + kdo-phospho-heptosyl-phospho-heptosyl-heptosyl-kdo2-lipidA -> dTDP + H+ + inner core oligosaccharide lipid A (E coli)  (cytosol)

14. glucosyltransferase I (LPS core synthesis), EC 2.4.1.-
   inner core oligosaccharide lipid A (E coli) + UDPglucose -> glucosyl-inner core oligosaccharide lipid A + H+ + UDP  (cytosol)

15. galactosyltransferase I (LPS core synthesis), EC 2.4.1.-
   glucosyl-inner core oligosaccharide lipid A + UDPglucose -> galactosyl-glucosyl-inner core oligosaccharide lipid A + H+ + UDP  (cytosol)

16. glucosyltransferase II (LPS core synthesis), EC 2.4.1.-
   galactosyl-glucosyl-inner core oligosaccharide lipid A + UDPglucose -> glucosyl-galactosyl-glucosyl-inner core oligosaccharide lipid A + H+ + UDP  (cytosol)

17. glucosyltransferase III (LPS core synthesis), EC 2.4.1.-
   glucosyl-galactosyl-glucosyl-inner core oligosaccharide lipid A + UDPglucose -> glucosyl-glucosyl-galactosyl-glucosyl-inner core oligosaccharide lipid A + H+ + UDP  (cytosol)

18. heptosyltransferase IV (LPS core synthesis), EC 2.4.1.56
   ADP-L-glycero-D-manno-heptose + glucosyl-glucosyl-galactosyl-glucosyl-inner core oligosaccharide lipid A -> ADP + core oligosaccharide lipid A + H+  (cytosol)

19. 3-deoxy-D-manno-octulosonic acid transferase, EC 2.4.99.12
   CMP-3-deoxy-D-manno-octulosonate + 2,3,23-Tetrakis(beta-hydroxymyristoyl)-D-glucosaminyl-1,6-beta-D-glucosamine 1,4-bisphosphate -> CMP + H+ + KDO-lipid IV(A)  (cytosol)
   Genes: ADB55_RS08375

20. sedoheptulose 7-phosphate isomerase (reversible), EC 5.3.1.-
   Sedoheptulose 7-phosphate <-> D-Glycero-D-manno-heptose 7-phosphate  (cytosol)

21. D-glycero-D-manno-heptose 7-phosphate kinase, EC 2.7.1.167, 2.7.7.70
   ATP + D-Glycero-D-manno-heptose 7-phosphate -> ADP + D-Glycero-D-manno-heptose 1,7-bisphosphate + H+  (cytosol)

22. D-glycero-D-manno-heptose 1,7-bisphosphate phosphatase, EC 3.1.3.82, 3.1.3.83
   D-Glycero-D-manno-heptose 1,7-bisphosphate + H2O -> D-Glycero-D-manno-heptose 1-phosphate + phosphate  (cytosol)

23. D-glycero-D-manno-hepose 1-phosphate adenyltransferase, EC 2.7.1.167, 2.7.7.70
   ATP + D-Glycero-D-manno-heptose 1-phosphate + H+ -> ADP-D-glycero-D-manno-heptose + Diphosphate  (cytosol)

24. ADP-D-glycero-D-manno-heptose epimerase, EC 5.1.3.20
   ADP-D-glycero-D-manno-heptose -> ADP-L-glycero-D-manno-heptose  (cytosol)

25. dTDP-4-dehydrorhamnose reductase, reversible, EC 1.1.1.133
   dTDP-4-dehydro-6-deoxy-L-mannose(2-) + H+ + NADPH <-> dTDP-L-rhamnose + NADP+  (cytosol)

26. UDP-3-O-acetylglucosamine deacetylase, EC 3.5.1.108
   H2O + UDP-3-O-(3-hydroxytetradecanoyl)-N-acetylglucosamine -> Acetate + UDP-3-O-(3-hydroxytetradecanoyl)-D-glucosamine  (cytosol)
   Genes: ADB55_RS01815

27. UDP-3-O-(3-hydroxymyristoyl)glucosamine acyltransferase, EC 2.3.1.191
   (R)-3-Hydroxytetradecanoyl-[acyl-carrier protein] + UDP-3-O-(3-hydroxytetradecanoyl)-D-glucosamine -> acyl carrier protein + H+ + UDP-2,3-bis(3-hydroxytetradecanoyl)glucosamine  (cytosol)
   Genes: ADB55_RS12045

28. Lipid A disaccaride synthase, EC 2.4.1.182
   2,3-Bis(3-hydroxytetradecanoyl)-beta-D-glucosaminyl 1-phosphate + UDP-2,3-bis(3-hydroxytetradecanoyl)glucosamine -> H+ + Lipid A Disaccharide + UDP  (cytosol)
   Genes: ADB55_RS02085

29. Tetraacyldisaccharide 4kinase, EC 2.7.1.130
   ATP + Lipid A Disaccharide -> ADP + H+ + 2,3,23-Tetrakis(beta-hydroxymyristoyl)-D-glucosaminyl-1,6-beta-D-glucosamine 1,4-bisphosphate  (cytosol)
   Genes: ADB55_RS03450

30. UDP-sugar hydrolase, EC 3.6.1.45
   H2O + UDP-2,3-bis(3-hydroxytetradecanoyl)glucosamine -> 2 H+ + 2,3-Bis(3-hydroxytetradecanoyl)-beta-D-glucosaminyl 1-phosphate + UMP  (cytosol)
   Genes: ADB55_RS10820

Genes: ADB55_RS08375, ADB55_RS08070, ADB55_RS08870, ADB55_RS08430, ADB55_RS02085, ADB55_RS03450, ADB55_RS12045, ADB55_RS01815, ADB55_RS10820

Subsystem: Lipopolysaccharide biosynthesis